Free fatty acids regulate insulin secretion

Organism: Caenorhabditis elegans
Source: Reactome R-CEL-400451; GO: positive regulation of insulin secretion (GO:0032024)

Inferred computationally, by protein orthology, from the curated human pathway; names of forms and residue numbers follow that pathway's proteins.

Parent pathway: Regulation of insulin secretion
Sub-pathways:
- Intracellular metabolism of fatty acids regulates insulin secretion

References, PMID: 17395749, 15047616, 18606873, 17130640, 18827341

Members (sub-pathways included) (2): acs-17, acs-4